Protein glycosylation in Trypanosoma brucei brucei TREU927

Class: Protein modification. Proteins placed by automatic annotation (unreviewed entries).

Member: UDP-N-acetylglucosamine--dolichyl-phosphate N-acetylglucosaminephosphotransferase (EC 2.7.8.15). Genes: Tb11.01.2220 (Q383N4)
  a di-trans,poly-cis-dolichyl phosphate + UDP-N-acetyl-alpha-D-glucosamine = an N-acetyl-alpha-D-glucosaminyl-diphospho-di-trans,poly-cis-dolichol + UMP [RHEA:13289]
Member: dolichyl-phosphate beta-D-mannosyltransferase (EC 2.4.1.83). Genes: Tb10.70.2610 (Q38BE0)
  a di-trans,poly-cis-dolichyl phosphate + GDP-alpha-D-mannose = a di-trans,poly-cis-dolichyl beta-D-mannosyl phosphate + GDP [RHEA:21184]
Member: dolichyl-diphosphooligosaccharide--protein glycotransferase (EC 2.4.99.18). Genes: Tb05.28F8.520 (Q57W33), Tb05.28F8.510 (Q57W34), Tb05.28F8.500 (Q57W35), Tb05.28F8.490 (Q57W36)
  a di-trans,poly-cis-dolichyl diphosphooligosaccharide + L-asparaginyl-[protein] = N(4)-(oligosaccharide-(1->4)-N-acetyl-beta-D-glucosaminyl-(1->4)-N-acetyl-beta-D-glucosaminyl)-L-asparaginyl-[protein] + a di-trans,poly-cis-dolichyl diphosphate + H(+) [RHEA:22980]
Member: GDP-Man:Man2GlcNAc2-PP-dolichol alpha-1,6-mannosyltransferase (EC 2.4.1.257); GDP-Man:Man1GlcNAc2-PP-dolichol alpha-1,3-mannosyltransferase (EC 2.4.1.132). Genes: Tb04.1H19.360 (Q584G4)
  an alpha-D-Man-(1->3)-beta-D-Man-(1->4)-beta-D-GlcNAc-(1->4)-alpha-D-GlcNAc-diphospho-di-trans,poly-cis-dolichol + GDP-alpha-D-mannose = an alpha-D-Man-(1->3)-[alpha-D-Man-(1->6)]-beta-D-Man-(1->4)-beta-D-GlcNAc-(1->4)-alpha-D-GlcNAc-diphospho-di-trans,poly-cis-dolichol + GDP + H(+) [RHEA:29519]
  a beta-D-Man-(1->4)-beta-D-GlcNAc-(1->4)-alpha-D-GlcNAc-diphospho-di-trans,poly-cis-dolichol + GDP-alpha-D-mannose = an alpha-D-Man-(1->3)-beta-D-Man-(1->4)-beta-D-GlcNAc-(1->4)-alpha-D-GlcNAc-diphospho-di-trans,poly-cis-dolichol + GDP + H(+) [RHEA:29515]
Member: GDP-Man:Man3GlcNAc2-PP-dolichol alpha-1,2-mannosyltransferase (EC 2.4.1.131). Genes: Tb09.211.0860 (Q38E70)
  an alpha-D-Man-(1->3)-[alpha-D-Man-(1->6)]-beta-D-Man-(1->4)-beta-D-GlcNAc-(1->4)-alpha-D-GlcNAc-diphospho-di-trans,poly-cis-dolichol + 2 GDP-alpha-D-mannose = an alpha-D-Man-(1->2)-alpha-D-Man-(1->2)-alpha-D-Man-(1->3)-[alpha-D-Man-(1->6)]-beta-D-Man-(1->4)-beta-D-GlcNAc-(1->4)-alpha-D-GlcNAc-diphospho-di-trans,poly-cis-dolichol + 2 GDP + 2 H(+) [RHEA:29523]
Member: dolichyl-P-Man:Man7GlcNAc2-PP-dolichol alpha-1,6-mannosyltransferase (EC 2.4.1.260). Genes: 30M24.220 (Tb927.2.4720, Q586R8)
  an alpha-D-Man-(1->2)-alpha-D-Man-(1->2)-alpha-D-Man-(1->3)-[alpha-D-Man-(1->2)-alpha-D-Man-(1->3)-alpha-D-Man-(1->6)]-beta-D-Man-(1->4)-beta-D-GlcNAc-(1->4)-alpha-D-GlcNAc-diphospho-di-trans,poly-cis-dolichol + a di-trans,poly-cis-dolichyl beta-D-mannosyl phosphate = an alpha-D-Man-(1->2)-alpha-D-Man-(1->2)-alpha-D-Man-(1->3)-[alpha-D-Man-(1->2)-alpha-D-Man-(1->3)-[alpha-D-Man-(1->6)]-alpha-D-Man-(1->6)]-beta-D-Man-(1->4)-beta-D-GlcNAc-(1->4)-alpha-D-GlcNAc-diphospho-di-trans,poly-cis-dolichol + a di-trans,poly-cis-dolichyl phosphate + H(+) [RHEA:29535]
Other members. Genes: Tb09.160.4690 (Q38ET7), Tb03.48K5.100 (Q582S2), Tb06.3A7.600 (Q585D3), Tb06.28P18.820 (Q585M9)
